L-tryptophan biosynthesis in Rhodanobacter glycinis

Class: Amino-acid biosynthesis. Proteins placed by automatic annotation (unreviewed entries).

Sub-pathway: L-tryptophan from chorismate
Step 1 of 5: anthranilate synthase (EC 4.1.3.27). Genes: trpE (SAMN05192579_10386, A0A1I3ZRZ5), trpE (EAH88_03950, A0A502CJQ8)
  chorismate + L-glutamine = anthranilate + pyruvate + L-glutamate + H(+) [RHEA:21732]
Step 2 of 5: anthranilate phosphoribosyltransferase (EC 2.4.2.18). Genes: trpD (SAMN05192579_103108, A0A1I3ZTJ0), trpD (EAH88_04065, A0A502CG26)
  N-(5-phospho-beta-D-ribosyl)anthranilate + diphosphate = 5-phospho-alpha-D-ribose 1-diphosphate + anthranilate [RHEA:11768]
Step 3 of 5: phosphoribosylanthranilate isomerase (EC 5.3.1.24). Genes: trpF (SAMN05192579_11139, A0A1I4E795), trpF (EAH88_06870, A0A502CBU7)
  N-(5-phospho-beta-D-ribosyl)anthranilate = 1-(2-carboxyphenylamino)-1-deoxy-D-ribulose 5-phosphate [RHEA:21540]
Step 4 of 5: indole-3-glycerol-phosphate synthase (EC 4.1.1.48). Genes: trpC (SAMN05192579_103109, A0A1I3ZTX0), trpC (EAH88_04070, A0A502FDI1)
  1-(2-carboxyphenylamino)-1-deoxy-D-ribulose 5-phosphate + H(+) = (1S,2R)-1-C-(indol-3-yl)glycerol 3-phosphate + CO2 + H2O [RHEA:23476]
Step 5 of 5: tryptophan synthase (EC 4.2.1.20). Genes: trpB (SAMN05192579_11136, A0A1I4E4J1), trpA (SAMN05192579_11135, A0A1I4E4R4), trpA (EAH88_06885, A0A502CA85), trpB (EAH88_06880, A0A502FNY9)
  (1S,2R)-1-C-(indol-3-yl)glycerol 3-phosphate + L-serine = D-glyceraldehyde 3-phosphate + L-tryptophan + H2O [RHEA:10532]
